Glutathione metabolism in Vanrija humicola

Class: Sulfur metabolism. Proteins placed by automatic annotation (unreviewed entries).

Member: gamma-glutamyltransferase (EC 2.3.2.2); glutathione gamma-glutamate hydrolase (EC 3.4.19.13). Genes: VHUM_01142 (A0A7D8ZH05)
  an N-terminal (5-L-glutamyl)-[peptide] + an alpha-amino acid = 5-L-glutamyl amino acid + an N-terminal L-alpha-aminoacyl-[peptide] [RHEA:23904]
  an S-substituted glutathione + H2O = an S-substituted L-cysteinylglycine + L-glutamate [RHEA:59468]
  glutathione + H2O = L-cysteinylglycine + L-glutamate [RHEA:28807]
Member: glutathione gamma-glutamate hydrolase (EC 3.4.19.13); gamma-glutamyltransferase (EC 2.3.2.2). Genes: VHUM_01909 (A0A7D8YXL5)
  an S-substituted glutathione + H2O = an S-substituted L-cysteinylglycine + L-glutamate [RHEA:59468]
  glutathione + H2O = L-cysteinylglycine + L-glutamate [RHEA:28807]
  an N-terminal (5-L-glutamyl)-[peptide] + an alpha-amino acid = 5-L-glutamyl amino acid + an N-terminal L-alpha-aminoacyl-[peptide] [RHEA:23904]
